Bacterial secretion system - Aerococcus christensenii
KEGG pathway acg03070
Organism: Aerococcus christensenii (Prokaryotes > Bacteria > Bacilli > Aerococcus)
Projected from a reference pathway through KEGG orthologs, so not all of it need apply to this organism.
Class: Environmental Information Processing > Membrane transport

Gram-negative bacteria secrete a wide range of proteins whose functions include biogenesis of organelles, such as pilli and flagella, nutrient acquisition, virulence, and efflux of drugs and other toxins. Six distinct secretion systems have been shown to mediate protein export through the inner and outer membranes of Gram-negative bacteria. These pathways are highly conserved throughout the Gram-negative bacterial species. In Gram-positive bacteria, secreted proteins are commonly translocated across the single membrane by the Sec pathway or the two-arginine (Tat) pathway.

Genes:
* AWM71_04045: preprotein translocase subunit SecE [K03073]
* AWM71_00990: hypothetical protein [K03075]
* AWM71_04600: preprotein translocase subunit SecY [K03076]
* AWM71_05065: hypothetical protein [K03210]
* AWM71_03195: hypothetical protein [K03217]
* AWM71_05525: hypothetical protein [K03217]
* AWM71_02380: preprotein translocase subunit SecA [K03070; EC 7.4.2.8]
* AWM71_01530: signal recognition particle-docking protein FtsY [K03110]
* AWM71_01520: signal recognition particle [K03106; EC 3.6.5.4]
